Organism: Oryza sativa ssp. indica
Source: MapMan bin assignment (PLAZA 5.0)

Genes assigned to this bin (2):
- OsR498G1018769200.01
- OsR498G1221943900.01

MapMan bin: RNA biosynthesis > RNA polymerase II-dependent transcription > transcription co-activation > TFIId complex > TATA-box-binding component
Identifier: 15.3.4.2.1
Parent bin: RNA biosynthesis > RNA polymerase II-dependent transcription > transcription co-activation > TFIId complex
